Pyruvate metabolism in Nocardia veterana NBRC 100344
Subsystem of EMBL GEMs Nocardia veterana NBRC 100344, a genome-scale metabolic model of Nocardia veterana NBRC 100344. It holds 13 reactions and 17 genes.
The model file names no subsystems; reactions are grouped by the subsystem or pathway that their identifiers have in BiGG, VMH, KEGG or MetaCyc, so a group may be only a fragment of its pathway.

reaction | equation | compartment | EC | gene rule | PMID
Acetate kinase | Acetate + ATP <=> Acetyl phosphate + ADP | cytosol | 2.7.2.15 | WP_040722653.1 | -
Phosphotransacetylase | Acetyl-CoA + Phosphate <=> Acetyl phosphate + CoA | cytosol | 2.3.1.8 | WP_040722654.1 | -
Acetyl-CoA synthetase | Acetate + ATP + CoA => Acetyl-CoA + AMP + Diphosphate | cytosol | 6.2.1.1 | WP_040715660.1 or WP_040718553.1 or WP_040722054.1 | -
Acetaldehyde dehydrogenase (acetylating) | Acetaldehyde + CoA + NAD+ <=> Acetyl-CoA + H+ + NADH | cytosol | 1.2.1.10 | WP_040715981.1 | -
Aldose reductase (acetol) | Acetol + H+ + NADPH => (S)-Propane-1,2-diol + NADP+ | cytosol | - | - | -
(S)-Malate:(acceptor) oxidoreductase | FAD + L-Malate => FADH2 + Oxaloacetate | cytosol | 1.1.5.4 | WP_040720505.1 | -
D-Lactaldehyde NAD+ oxidoreductase (glutathione-formylating) | Reduced glutathione + D-Lactaldehyde + NAD+ <=> H+ + (R)-S-Lactoylglutathione + NADH | cytosol | - | WP_040717813.1 or WP_040719185.1 | -
L LACD | L-Lactate + 2 Ferricytochrome c => Pyruvate + 2 Ferrocytochrome c C42H53FeN8O6S2 | cytosol | - | WP_040718657.1 | -
Pyruvate flavodoxin oxidoreductase | CoA + H+ + Pyruvate + Flavodoxin (oxidized) - obsolete => Acetyl-CoA + CO2 + Flavodoxin (reduced) - obsolete | cytosol | 1.2.7.-, 1.2.7.1 | WP_040716488.1 and WP_051032340.1 | -
Pyruvate Oxidase (2) | H+ + H2O + 1.5 O2 + Phosphate + Pyruvate => Acetyl phosphate + CO2 + 2 Hydrogen peroxide | cytosol | - | WP_040719785.1 | -
Pyruvate decarboxylase | H+ + Pyruvate => Acetaldehyde + CO2 | cytosol | 4.1.1.1 | WP_040720360.1 | -
Alcohol dehydrogenase  reverse rxn  acetaldehyde   ethanol | Acetaldehyde + H+ + NADH => Ethanol + NAD+ | cytosol | 1.1.1.71 | WP_085997274.1 | -
Alcohol dehydrogenase (ethanol) | Ethanol + NAD+ <=> Acetaldehyde + H+ + NADH | cytosol | 1.1.1.71 | WP_040718651.1 or WP_040719185.1 or WP_083892873.1 or WP_085997274.1 | -

Genes: WP_040715981.1, WP_040722653.1, WP_040715660.1, WP_040718553.1, WP_040722054.1, WP_085997274.1, WP_040718651.1, WP_040719185.1, WP_083892873.1, WP_040720505.1, WP_040717813.1, WP_040718657.1, WP_040716488.1, WP_051032340.1, WP_040719785.1, WP_040722654.1, WP_040720360.1